Polypeptide chain elongation in Chelatococcus caeni

Class: Protein biosynthesis. Proteins placed by automatic annotation (unreviewed entries).

Other members. Genes: efp (GGR16_002322, A0A840BXL1)
